# Apoptosis - multiple species - Coccinella septempunctata (seven-spotted ladybird)
KEGG pathway cset04215
Organism: Coccinella septempunctata (seven-spotted ladybird) (Eukaryotes > Animals > Insects > Coleoptera)
Derived from the reference map by orthology, which does not show that the pathway is active here.
Class: Cellular Processes > Cell growth and death

Interactions and regulation (reference wiring, genes placed by orthology):
* Key: -> activation, -| inhibition, => induced expression, =| repressed expression, --- binding, -+- dissociation, ..> indirect effect, -/- lost interaction, ... state change.
* 123311854 [FADD] -> 123312727 [CASP8]
* 123312727 [CASP8] -> 123313484 [CASP7] group (123313484 [CASP7], 123322388 [CASP7], 123309282 [CASP7], 123318717 [CASP7])
* 123321414 [HTRA2]/123322973 [HTRA2] -| Diap2/Det
* Diap2/Det -| 123313484 [CASP7] group
* 123316763 [SEPT4] -| Diap2/Det
* 123315563 [CYC]/123317349 [CYC] -> 123321310 [APAF1]
* wgn -> bsk (indirect effect)
* bsk -> 123321310 [APAF1] (indirect effect)
* 123318628 [BIRC7_8] -| 123313484 [CASP7] group; 123313244 [DCP1]/123315578 [DCP1]

Genes:
* 123311854: uncharacterized protein LOC123311854 [K02373]
* 123312727: caspase-8 [K04398; EC 3.4.22.61]
* 123313484: caspase-6-like [K04397; EC 3.4.22.60]
* 123322388: caspase-3-like [K04397; EC 3.4.22.60]
* 123309282: caspase-1-like [K04397; EC 3.4.22.60]
* 123318717: uncharacterized protein LOC123318717 isoform X1 [K04397; EC 3.4.22.60]
* 123315563: cytochrome c-like [K08738]
* 123317349: cytochrome c [K08738]
* 123321310: uncharacterized protein LOC123321310 [K02084]
* 123321414: serine protease HTRA2, mitochondrial-like [K08669; EC 3.4.21.108]
* 123322973: serine protease HTRA2, mitochondrial-like [K08669; EC 3.4.21.108]
* 123316763: septin-2 [K16943]
* Diap2 (123318977): death-associated inhibitor of apoptosis 2 [K16060]
* Det (123312005): baculoviral IAP repeat-containing protein 5 [K08731]
* wgn (123309866): tumor necrosis factor receptor superfamily member wengen isoform X1 [K16679]
* bsk (123316810): stress-activated protein kinase JNK isoform X1 [K04440; EC 2.7.11.24]
* 123313244: caspase-1-like [K20008; EC 3.4.22.-]
* 123315578: caspase-1-like [K20008; EC 3.4.22.-]
* 123318628: death-associated inhibitor of apoptosis 1-like [K16061]
* 123308639: beclin-1-like protein [K08334]
* Bruce (123308355): baculoviral IAP repeat-containing protein 6 [K10586; EC 2.3.2.23]
